Selenocysteinyl-tRNA(Sec) biosynthesis in Mycoplasma leachii PG50

Class: Aminoacyl-tRNA biosynthesis. Proteins placed by automatic annotation (unreviewed entries).

Sub-pathway: L-seryl-tRNA(Sec) from L-serine and tRNA(Sec)
Step 1 of 1: serine--tRNA ligase (EC 6.1.1.11). Genes: serS (MSB_A0886, E4PST0)
  tRNA(Ser) + L-serine + ATP = L-seryl-tRNA(Ser) + AMP + diphosphate + H(+) [RHEA:12292]
  tRNA(Sec) + L-serine + ATP = L-seryl-tRNA(Sec) + AMP + diphosphate + H(+) [RHEA:42580]
